One subsystem of AGORA2 Enterococcus dispar ATCC 51266, a genome-scale metabolic model of Enterococcus dispar ATCC 51266, version 2.01: 5 reactions.

1. Cobinamide adenyltransferase, EC 2.5.1.17
   ATP + Cobinamide + H+ <=> Adenosyl cobinamide + triphosphate(5-)  (cytosol)

2. Adenosyl cobinamide kinase, EC 2.7.1.156
   Adenosyl cobinamide + ATP => Adenosyl cobinamide phosphate + ADP + H+  (cytosol)

3. Adenosyl cobinamide phosphate guanyltransferase, EC 2.7.1.156
   Adenosyl cobinamide phosphate + GTP + H+ => Adenosine-GDP-cobinamide + Diphosphate  (cytosol)

4. Adenosylcobalamin 5-phosphate synthase, EC 3.1.3.73
   Adenosine-GDP-cobinamide + N1-(alpha-D-ribosyl)-5,6-dimethylbenzimidazole => Adenosylcobalamin + GMP + H+  (cytosol)

5. alpha-ribazole 5-phosphate phosphatase, EC 3.1.3.-
   N1-(5-Phospho-alpha-D-ribosyl)-5,6-dimethylbenzimidazole + H2O => phosphate + N1-(alpha-D-ribosyl)-5,6-dimethylbenzimidazole  (cytosol)

Subsystem: Vitamin B12 metabolism